Organism: Solanum lycopersicum
Source: TomatoCyc table of 20230103 (computationally predicted pathway/genome database)

Reaction steps:
1. L-tyrosine + 2-oxoglutarate <=> 3-(4-hydroxyphenyl)pyruvate + L-glutamate (EC 2.6.1.1, 2.6.1.57, 2.6.1.5, 2.6.1.27)
   enzyme: tyrosine aminotransferase, encoded by Solyc01g017610.1, Solyc01g017620.1, Solyc03g007070.3, Solyc03g120450.4, Solyc05g031600.3, Solyc07g053710.3, Solyc07g053720.3, Solyc10g007110.3, Solyc10g008200.4, Solyc12g088000.2
2. geranyl diphosphate + 7 3-methylbut-3-en-1-yl diphosphate => all-trans-nonaprenyl diphosphate + 7 diphosphate (EC 2.5.1.84)
   enzyme: solanesyl diphosphate synthase, encoded by Solyc07g061990.3
3. 3-(4-hydroxyphenyl)pyruvate + dioxygen => CO2 + homogentisate (EC 1.13.11.27)
   enzyme: 4-hydroxyphenylpyruvate dioxygenase, encoded by Solyc05g041200.5, Solyc07g045050.3
4. all-trans-nonaprenyl diphosphate + homogentisate + H+ => 2-methyl-6-all-trans-nonaprenyl-1,4-benzoquinol + CO2 + diphosphate (EC 2.5.1.117)
   enzyme: homogentisate solanyltransferase, encoded by Solyc03g051810.4, Solyc04g009600.3, Solyc04g049290.2
5. S-adenosyl-L-methionine + 2-methyl-6-all-trans-nonaprenyl-1,4-benzoquinol => plastoquinol-9 + S-adenosyl-L-homocysteine + H+ (EC 2.1.1.295)
   enzyme: 2-methyl-6-solanyl-1,4-benzoquinone methyltransferase, encoded by Solyc03g005230.3, Solyc09g065730.3

Genes (18): Solyc01g017610, Solyc01g017620, Solyc03g007070, Solyc03g120450, Solyc05g031600, Solyc07g053710, Solyc07g053720, Solyc10g007110, Solyc10g008200, Solyc12g088000, SppS, Solyc05g041200, Solyc07g045050, Solyc03g051810, Solyc04g009600, Solyc04g049290, Solyc03g005230, Solyc09g065730

The pathway described above is: superpathway of plastoquinol biosynthesis

Identifier: PWY-5864
Synonyms: superpathway of plastoquinone biosynthesis
Pathway class: Plastoquinol Biosynthesis
Sub-pathways: 3-(4-hydroxyphenyl)pyruvate biosynthesis; nonaprenyl diphosphate biosynthesis I; plastoquinol-9 biosynthesis I
Linked pathways: L-tyrosine -> L-tyrosine Biosynthesis; geranyl diphosphate -> geranyl diphosphate biosynthesis; (2E,6E)-farnesyl diphosphate -> trans, trans-farnesyl diphosphate biosynthesis; chorismate -> chorismate biosynthesis I
Evidence in the reference record: computational

Summary (from the reference record of this pathway):
Plastoquinone, like ubiquinone, is a benzoquinone electron carrier. Plastoquinone is a member of the photosynthetic electron transport chain and is also a cofactor involved in the desaturation of phytoene in the synthesis of carotenoid, a photosynthetic pigment. It is found in higher plants, cyanobacteria and red, brown and green algae. Plastoquinone was isolated originally in in 1946 from alfalfa, but wasn't identified at the time. It was rediscovered in 1959 and its structure described in the same year (see [PMID 7022156]). The committed step in plastoquinone biosynthesis is condensation of homogentisate (providing the aromatic head) and solanesyl pyrophosphate (providing the hydrophobic prenyl tail). An analogous reaction is found in the pathway for vitamin E biosynthesis. There is some indication that the pathway for plastoquinone biosynthesis in cyanobacteria may be different than that of plants. Inactivation of the cyanobacterial 4-hydroxyphenylpyruvate dioxygenase, which catalyzes the conversion of p-hydroxyphenylpyruvate to homogentisate, while abolishing tocopherol biosynthesis, had no effect on the synthesis of plastoquinone [PMID 12123828]. This finding suggests that plastoquinone may be synthesized in cyanobacteria by a different pathway. However, such an alternative pathway has not been described.
